MapMan bin: Polyamine metabolism > putrescine > synthesis > plastidial/nuclear pathway
Species: Galdieria sulphuraria
Database: MapMan bin assignment (Mercator4 X4, Ensembl Plants 39)
Identifier: 8.1.1.1
Parent bin: Polyamine metabolism > putrescine > synthesis
Child terms with annotated genes: Polyamine metabolism > putrescine > synthesis > plastidial/nuclear pathway > agmatine iminohydrolase (5); Polyamine metabolism > putrescine > synthesis > plastidial/nuclear pathway > N-carbamoylputrescine amidohydrolase (1)

Polyamine metabolism > putrescine > synthesis > plastidial/nuclear pathway > agmatine iminohydrolase (5):
Gasu_62410, Gasu_64120, Gasu_23040, Gasu_00060, Gasu_54620

Polyamine metabolism > putrescine > synthesis > plastidial/nuclear pathway > N-carbamoylputrescine amidohydrolase (1):
Gasu_36490
